MapMan bin: Protein biosynthesis > aminoacyl-tRNA synthetase activities > glutamyl-tRNA-dependent amidotransferase complex > component GatB
Species: Solanum tuberosum
Database: MapMan bin assignment (PLAZA 5.0)
Identifier: 17.2.8.2
Parent bin: Protein biosynthesis > aminoacyl-tRNA synthetase activities > glutamyl-tRNA-dependent amidotransferase complex

Genes assigned to this bin (1):
- GATB
